D-glycero-D-manno-heptose 7-phosphate biosynthesis in Mycobacterium nebraskense

Class: Carbohydrate biosynthesis. Proteins placed by automatic annotation (unreviewed entries).

Sub-pathway: D-glycero-alpha-D-manno-heptose 7-phosphate and D-glycero-beta-D-manno-heptose 7-phosphate from sedoheptulose 7-phosphate
Step 1 of 1: D-sedoheptulose-7-phosphate isomerase (EC 5.3.1.28). Genes: gmhA (AWC17_00500, A0A0F5NDB5)
  2 D-sedoheptulose 7-phosphate = D-glycero-alpha-D-manno-heptose 7-phosphate + D-glycero-beta-D-manno-heptose 7-phosphate [RHEA:27489]
